CTP biosynthesis via de novo pathway in Dinghuibacter silviterrae

Class: Pyrimidine metabolism. Proteins placed by automatic annotation (unreviewed entries).

Sub-pathway: UDP from UMP (UMPK route)
Step 1 of 1: UMP kinase (EC 2.7.4.22). Genes: pyrH (EDB95_0904, A0A4R8DRX2)
  UMP + ATP = UDP + ADP [RHEA:24400]

Sub-pathway: CTP from UDP
Step 2 of 2: CTP synthase (glutamine hydrolyzing) (EC 6.3.4.2). Genes: EDB95_5450 (A0A4R8DIL6)
  UTP + L-glutamine + ATP + H2O = CTP + L-glutamate + ADP + phosphate + 2 H(+) [RHEA:26426]
Step 2 of 2: CTP synthase (glutamine hydrolyzing) (EC 6.3.4.2). Genes: pyrG (EDB95_1695, A0A4R8DRR3)
  UTP + L-glutamine + ATP + H2O = CTP + L-glutamate + ADP + phosphate + 2 H(+) [RHEA:26426]
  L-glutamine + H2O = L-glutamate + NH4(+) [RHEA:15889]
  UTP + NH4(+) + ATP = CTP + ADP + phosphate + 2 H(+) [RHEA:16597]
